# Carbon fixation in photosynthetic organisms - Defluviicoccus vanus
KEGG pathway dvn00710
Organism: Defluviicoccus vanus (Prokaryotes > Bacteria > Alphaproteobacteria > Defluviicoccus)
Projected from a reference pathway through KEGG orthologs, so not all of it need apply to this organism.
Class: Metabolism > Energy metabolism

CAM (Crassulacean acid metabolism), light (module M00169, complete in this genome):
1. (S)-Malate <=> Pyruvate + CO2. (S)-Malate + NADP+ <=> Pyruvate + CO2 + NADPH + H+ (R00216, EC 1.1.1.40). Catalysed by malate dehydrogenase (oxaloacetate-decarboxylating)(NADP+): HQ394_02385, HQ394_09390.
2. Pyruvate => Phosphoenolpyruvate. ATP + Pyruvate + Orthophosphate <=> AMP + Phosphoenolpyruvate + Diphosphate (R00206, EC 2.7.9.1). Catalysed by pyruvate, orthophosphate dikinase: HQ394_18310.

Reductive pentose phosphate cycle (Calvin cycle) (module M00165, partly present):
1. CO2 + D-Ribulose 1,5-bisphosphate => 3-Phospho-D-glycerate. Reaction R00024. No gene is listed for this step.
2. 3-Phospho-D-glycerate => 3-Phospho-D-glyceroyl phosphate. ATP + 3-Phospho-D-glycerate <=> ADP + 3-Phospho-D-glyceroyl phosphate (R01512, EC 2.7.2.3). Catalysed by phosphoglycerate kinase: HQ394_01010.
3. 3-Phospho-D-glyceroyl phosphate => D-Glyceraldehyde 3-phosphate. D-Glyceraldehyde 3-phosphate + Orthophosphate + NAD+ <=> 3-Phospho-D-glyceroyl phosphate + NADH + H+ (R01061, EC 1.2.1.12). Catalysed by glyceraldehyde 3-phosphate dehydrogenase (phosphorylating): gap (HQ394_17915).
4. D-Glyceraldehyde 3-phosphate <=> Glycerone phosphate (R01015, EC 5.3.1.1). Catalysed by triosephosphate isomerase (TIM): HQ394_17670.
5. D-Glyceraldehyde 3-phosphate + Glycerone phosphate => D-Fructose 1,6-bisphosphate. D-Fructose 1,6-bisphosphate <=> Glycerone phosphate + D-Glyceraldehyde 3-phosphate (R01068, EC 4.1.2.13). Catalysed by fructose-bisphosphate aldolase, class II: fbaA (HQ394_18915); fructose-bisphosphate aldolase, class I: HQ394_17905.
6. D-Fructose 1,6-bisphosphate => D-Fructose 6-phosphate. D-Fructose 1,6-bisphosphate + H2O <=> D-Fructose 6-phosphate + Orthophosphate (R00762, EC 3.1.3.11). Catalysed by fructose-1,6-bisphosphatase I: HQ394_04230.
7. D-Fructose 6-phosphate + D-Glyceraldehyde 3-phosphate <=> D-Erythrose 4-phosphate + D-Xylulose 5-phosphate (R01067, EC 2.2.1.1). Catalysed by transketolase: tkt (HQ394_18880).
8. D-Erythrose 4-phosphate + Glycerone phosphate => Sedoheptulose 1,7-bisphosphate. Sedoheptulose 1,7-bisphosphate <=> Glycerone phosphate + D-Erythrose 4-phosphate (R01829, EC 4.1.2.13). Catalysed by fructose-bisphosphate aldolase, class II: fbaA; fructose-bisphosphate aldolase, class I: HQ394_17905.
9. From the product of step 7: D-Erythrose 4-phosphate + D-Fructose 6-phosphate => Sedoheptulose 7-phosphate + D-Glyceraldehyde 3-phosphate. Reaction R08575. No gene is listed for this step.
10. From the product of step 8: Sedoheptulose 1,7-bisphosphate => Sedoheptulose 7-phosphate. Reaction R01845. No gene is listed for this step.
11. Sedoheptulose 7-phosphate + D-Glyceraldehyde 3-phosphate <=> D-Ribose 5-phosphate + D-Xylulose 5-phosphate (R01641, EC 2.2.1.1). Catalysed by transketolase: tkt.
12. D-Ribose 5-phosphate <=> D-Ribulose 5-phosphate (R01056, EC 5.3.1.6). Catalysed by ribose 5-phosphate isomerase B: rpiB (HQ394_00310).
13. From the product of step 11: D-Xylulose 5-phosphate => D-Ribulose 5-phosphate. D-Ribulose 5-phosphate <=> D-Xylulose 5-phosphate (R01529, EC 5.1.3.1). Catalysed by ribulose-phosphate 3-epimerase: HQ394_18885.
14. D-Ribulose 5-phosphate => D-Ribulose 1,5-bisphosphate. ATP + D-Ribulose 5-phosphate <=> ADP + D-Ribulose 1,5-bisphosphate (R01523, EC 2.7.1.19). Catalysed by phosphoribulokinase: HQ394_18875.

Modules complete in this genome:
- CAM (Crassulacean acid metabolism), light (M00169)
